Nucleotide metabolism > pyrimidines > de novo biosynthesis > UMP synthase
Utricularia gibba, MapMan bin assignment (PLAZA 5.0)

Identifier: 6.2.1.5
Parent bin: Nucleotide metabolism > pyrimidines > de novo biosynthesis

Genes assigned to this bin (1):
- unitig_26.g9606
